Transferases: transferring phosphorus-containing groups (EC 2.7) in the metabolic network rhea_LEPIN of Leptospira interrogans serogroup Icterohaemorrhagiae serovar Lai (strain 56601)

- glutamate 5-kinase: ADP + L-glutamyl 5-phosphate <=> ATP + L-glutamate [generic compartment 1]. Genes: LA_0853. EC 2.7.2.11
- hydroxyethylthiazole kinase: ADP + H(+) + 4-methyl-5-(2-phosphooxyethyl)-thiazole <=> ATP + 5-(2-hydroxyethyl)-4-methylthiazole [generic compartment 1]. Genes: LA_3365. EC 2.7.1.50
- pantothenate kinase: ADP + H(+) + (R)-4'-phosphopantothenate <=> ATP + (R)-pantothenate [generic compartment 1]. Genes: LA_0833. EC 2.7.1.33
- thiamine-phosphate kinase: ADP + thiamine diphosphate <=> ATP + thiamine phosphate [generic compartment 1]. Genes: LA_3412. EC 2.7.4.16
- 4-(cytidine 5'-diphospho)-2-C-methyl-D-erythritol kinase: ADP + 4-CDP-2-C-methyl-D-erythritol 2-phosphate + H(+) <=> ATP + 4-CDP-2-C-methyl-D-erythritol [generic compartment 1]. Genes: LA_3824. EC 2.7.1.148
- 2-C-methyl-D-erythritol 4-phosphate cytidylyltransferase: CTP + H(+) + 2-C-methyl-D-erythritol 4-phosphate <=> diphosphate + 4-CDP-2-C-methyl-D-erythritol [generic compartment 1]. Genes: LA_1048. EC 2.7.7.60
- holo-[acyl-carrier-protein] synthase: holo-[ACP] + adenosine 3',5'-bisphosphate <=> apo-[ACP] + CoA [generic compartment 1]. Genes: LA_3302. EC 2.7.8.7
- nucleoside-diphosphate kinase: ADP + a ribonucleoside 5'-triphosphate <=> ATP + a ribonucleoside 5'-diphosphate [generic compartment 1]. Genes: LA_4168. EC 2.7.4.6
- DNA-directed RNA polymerase: RNA(n) + a ribonucleoside 5'-triphosphate <=> diphosphate + RNA(n+1) [generic compartment 1]. Genes: LA_0765 or LA_3420 or LA_3419. EC 2.7.7.6
- polyribonucleotide nucleotidyltransferase: RNA(n) + a ribonucleoside 5'-diphosphate <=> RNA(n+1) + phosphate [generic compartment 1]. Genes: LA_0947. EC 2.7.7.8
- DNA-directed DNA polymerase: diphosphate + DNA(n+1) <=> DNA(n) + a 2'-deoxyribonucleoside 5'-triphosphate [generic compartment 1]. Genes: LA_0503. EC 2.7.7.7
- 3-deoxy-manno-octulosonate cytidylyltransferase: CTP + 3-deoxy-alpha-D-manno-oct-2-ulosonate <=> diphosphate + CMP-3-deoxy-beta-D-manno-octulosonate [generic compartment 1]. Genes: LA_3573. EC 2.7.7.38
- nucleoside-diphosphate kinase: ADP + a 2'-deoxyribonucleoside 5'-triphosphate <=> ATP + a 2'-deoxyribonucleoside 5'-diphosphate [generic compartment 1]. Genes: LA_4168. EC 2.7.4.6
- nicotinate-nucleotide adenylyltransferase: deamido-NAD(+) + diphosphate <=> nicotinate beta-D-ribonucleotide + ATP + H(+) [generic compartment 1]. Genes: LA_0855. EC 2.7.7.18
- UMP kinase: UDP + ADP <=> UMP + ATP [generic compartment 1]. Genes: LA_3296. EC 2.7.4.22
- ribose-phosphate diphosphokinase: alpha-D-ribofuranose 5-phosphate + ATP <=> 5-phospho-alpha-D-ribose 1-diphosphate + AMP + 3 H(+) [generic compartment 1]. Genes: LA_3822. EC 2.7.6.1
- pantetheine-phosphate adenylyltransferase: 3'-dephospho-CoA + diphosphate <=> ATP + H(+) + (R)-4'-phosphopantetheine [generic compartment 1]. Genes: LA_4167. EC 2.7.7.3
- (d)CMP kinase: CDP + ADP <=> CMP + ATP [generic compartment 1]. Genes: LA_1259. EC 2.7.4.25
- dephospho-CoA kinase: 3'-dephospho-CoA + ATP <=> ADP + CoA + H(+) [generic compartment 1]. Genes: LA_3863. EC 2.7.1.24
- phosphoglycerate kinase: (2R)-3-phospho-glyceroyl phosphate + ADP <=> ATP + (2R)-3-phosphoglycerate [generic compartment 1]. Genes: LA_1703. EC 2.7.2.3
- phospho-N-acetylmuramoyl-pentapeptide-transferase: UMP + di-trans,octa-cis-undecaprenyl diphospho-N-acetyl-alpha-D-muramoyl-L-alanyl-D-glutamyl-meso-2,6-diaminopimeloyl-D-alanyl-D-alanine <=> di-trans,octa-cis-undecaprenyl phosphate + UDP-N-acetyl-alpha-D-muramoyl-L-alanyl-gamma-D-glutamyl-meso-2,6-diaminopimeloyl-D-alanyl-D-alanine [generic compartment 1]. Genes: LA_2048. EC 2.7.8.13
- adenosylcobinamide-GDP ribazoletransferase: GMP + adenosylcobalamin 5'-phosphate + H(+) <=> alpha-ribazole 5'-phosphate + adenosylcob(III)inamide-GDP [generic compartment 1]. Genes: LA_4205. EC 2.7.8.26
- adenosylcobinamide-GDP ribazoletransferase: GMP + adenosylcob(III)alamin + H(+) <=> adenosylcob(III)inamide-GDP + alpha-ribazole [generic compartment 1]. Genes: LA_4205. EC 2.7.8.26
- acetylglutamate kinase: ADP + N-acetyl-L-glutamyl 5-phosphate <=> ATP + N-acetyl-L-glutamate [generic compartment 1]. Genes: LB_114. EC 2.7.2.8
- adenylate kinase: 2 ADP <=> AMP + ATP [generic compartment 1]. Genes: LA_0760. EC 2.7.4.3
- (d)CMP kinase: ADP + dCDP <=> ATP + dCMP [generic compartment 1]. Genes: LA_1259. EC 2.7.4.25
- dTMP kinase: ADP + dTDP <=> ATP + dTMP [generic compartment 1]. Genes: LA_0806. EC 2.7.4.9
